Glycogen biosynthesis in Alteromonas confluentis

Class: Glycan biosynthesis. Proteins placed by automatic annotation (unreviewed entries).

Member: glucose-1-phosphate adenylyltransferase (EC 2.7.7.27). Genes: glgC (BFC18_02065, A0A1E7ZGM0)
  alpha-D-glucose 1-phosphate + ATP + H(+) = ADP-alpha-D-glucose + diphosphate [RHEA:12120]
Member: starch synthase (EC 2.4.1.21). Genes: glgA (BFC18_09605, A0A1E7ZCA9)
  [(1->4)-alpha-D-glucosyl](n) + ADP-alpha-D-glucose = [(1->4)-alpha-D-glucosyl](n+1) + ADP + H(+) [RHEA:18189]
Other members. Genes: glgB (BFC18_06840, A0A1E7ZEC3)
